IMP biosynthesis via de novo pathway in Mycolicibacterium fluoranthenivorans

Class: Purine metabolism. Proteins placed by automatic annotation (unreviewed entries).

Sub-pathway: IMP from 5-formamido-1-(5-phospho-D-ribosyl)imidazole-4-carboxamide
Step 1 of 1: IMP cyclohydrolase (EC 3.5.4.10); phosphoribosylaminoimidazolecarboxamide formyltransferase (EC 2.1.2.3). Genes: purH (FHU31_006008, A0A7X5ZG75)
  IMP + H2O = 5-formamido-1-(5-phospho-D-ribosyl)imidazole-4-carboxamide [RHEA:18445]
  (6R)-10-formyltetrahydrofolate + 5-amino-1-(5-phospho-beta-D-ribosyl)imidazole-4-carboxamide = 5-formamido-1-(5-phospho-D-ribosyl)imidazole-4-carboxamide + (6S)-5,6,7,8-tetrahydrofolate [RHEA:22192]

Sub-pathway: N(1)-(5-phospho-D-ribosyl)glycinamide from 5-phospho-alpha-D-ribose 1-diphosphate
Step 1 of 2: amidophosphoribosyltransferase (EC 2.4.2.14). Genes: purF (FHU31_004756, A0A1G4VK35)
  5-phospho-beta-D-ribosylamine + L-glutamate + diphosphate = 5-phospho-alpha-D-ribose 1-diphosphate + L-glutamine + H2O [RHEA:14905]
Step 2 of 2: phosphoribosylamine--glycine ligase (EC 6.3.4.13). Genes: purD (FHU31_004785, A0A7X5U3I8)
  5-phospho-beta-D-ribosylamine + glycine + ATP = N(1)-(5-phospho-beta-D-ribosyl)glycinamide + ADP + phosphate + H(+) [RHEA:17453]

Sub-pathway: N(2)-formyl-N(1)-(5-phospho-D-ribosyl)glycinamide from N(1)-(5-phospho-D-ribosyl)glycinamide (10-formyl THF route)
Step 1 of 1: phosphoribosylglycinamide formyltransferase 1 (EC 2.1.2.2). Genes: purN (FHU31_006009, A0A7X5U625)
  N(1)-(5-phospho-beta-D-ribosyl)glycinamide + (6R)-10-formyltetrahydrofolate = N(2)-formyl-N(1)-(5-phospho-beta-D-ribosyl)glycinamide + (6S)-5,6,7,8-tetrahydrofolate + H(+) [RHEA:15053]

Sub-pathway: N(2)-formyl-N(1)-(5-phospho-D-ribosyl)glycinamide from N(1)-(5-phospho-D-ribosyl)glycinamide (formate route)
Step 1 of 1: phosphoribosylglycinamide formyltransferase 2 (EC 6.3.1.21). Genes: purT (FHU31_005727, A0A7X5U5F3)
  N(1)-(5-phospho-beta-D-ribosyl)glycinamide + formate + ATP = N(2)-formyl-N(1)-(5-phospho-beta-D-ribosyl)glycinamide + ADP + phosphate + H(+) [RHEA:24829]

Sub-pathway: 5-amino-1-(5-phospho-D-ribosyl)imidazole from N(2)-formyl-N(1)-(5-phospho-D-ribosyl)glycinamide
Step 1 of 2: phosphoribosylformylglycinamidine synthase (EC 6.3.5.3). Genes: purL (FHU31_004762, A0A7X5U3I1), purS (FHU31_004769, A0A7X5U3N3)
  N(2)-formyl-N(1)-(5-phospho-beta-D-ribosyl)glycinamide + L-glutamine + ATP + H2O = 2-formamido-N(1)-(5-O-phospho-beta-D-ribosyl)acetamidine + L-glutamate + ADP + phosphate + H(+) [RHEA:17129]
Step 1 of 2: phosphoribosylformylglycinamidine synthase (EC 6.3.5.3); glutaminase (EC 3.5.1.2). Genes: purQ (FHU31_004768, A0A7X5U3J3)
  N(2)-formyl-N(1)-(5-phospho-beta-D-ribosyl)glycinamide + L-glutamine + ATP + H2O = 2-formamido-N(1)-(5-O-phospho-beta-D-ribosyl)acetamidine + L-glutamate + ADP + phosphate + H(+) [RHEA:17129]
  L-glutamine + H2O = L-glutamate + NH4(+) [RHEA:15889]
Step 2 of 2: phosphoribosylformylglycinamidine cyclo-ligase (EC 6.3.3.1). Genes: purM (FHU31_004754, A0A1G4VK29)
  2-formamido-N(1)-(5-O-phospho-beta-D-ribosyl)acetamidine + ATP = 5-amino-1-(5-phospho-beta-D-ribosyl)imidazole + ADP + phosphate + H(+) [RHEA:23032]

Sub-pathway: 5-amino-1-(5-phospho-D-ribosyl)imidazole-4-carboxylate from 5-amino-1-(5-phospho-D-ribosyl)imidazole (N5-CAIR route)
Step 1 of 2: 5-(carboxyamino)imidazole ribonucleotide synthase (EC 6.3.4.18). Genes: purK (FHU31_001697, A0A7X5TXT6)
  5-amino-1-(5-phospho-beta-D-ribosyl)imidazole + hydrogencarbonate + ATP = 5-carboxyamino-1-(5-phospho-D-ribosyl)imidazole + ADP + phosphate + 2 H(+) [RHEA:19317]
Step 2 of 2: 5-(carboxyamino)imidazole ribonucleotide mutase (EC 5.4.99.18). Genes: purE (FHU31_001698, A0A7X5TXW0)
  5-carboxyamino-1-(5-phospho-D-ribosyl)imidazole + H(+) = 5-amino-1-(5-phospho-D-ribosyl)imidazole-4-carboxylate [RHEA:13193]

Sub-pathway: 5-amino-1-(5-phospho-D-ribosyl)imidazole-4-carboxamide from 5-amino-1-(5-phospho-D-ribosyl)imidazole-4-carboxylate
Step 1 of 2: phosphoribosylaminoimidazolesuccinocarboxamide synthase (EC 6.3.2.6). Genes: purC (FHU31_004778, A0A7X5U3Q9)
  5-amino-1-(5-phospho-D-ribosyl)imidazole-4-carboxylate + L-aspartate + ATP = (2S)-2-[5-amino-1-(5-phospho-beta-D-ribosyl)imidazole-4-carboxamido]succinate + ADP + phosphate + 2 H(+) [RHEA:22628]
Step 2 of 2: adenylosuccinate lyase (EC 4.3.2.2). Genes: FHU31_004782 (A0A7X5U3N7)
  (2S)-2-[5-amino-1-(5-phospho-beta-D-ribosyl)imidazole-4-carboxamido]succinate = 5-amino-1-(5-phospho-beta-D-ribosyl)imidazole-4-carboxamide + fumarate [RHEA:23920]
  N(6)-(1,2-dicarboxyethyl)-AMP = fumarate + AMP [RHEA:16853]

Sub-pathway: formate from 10-formyl-5,6,7,8-tetrahydrofolate
Step 1 of 1: formyltetrahydrofolate deformylase (EC 3.5.1.10). Genes: purU (FHU31_003104, A0A7X5ZDK3)
  (6R)-10-formyltetrahydrofolate + H2O = (6S)-5,6,7,8-tetrahydrofolate + formate + H(+) [RHEA:19833]
